Pathway: Teichoic acid biosynthesis - Schaalia meyeri
KEGG pathway amy00552
Organism: Schaalia meyeri (Prokaryotes > Bacteria > Actinomycetota > Schaalia)
Genes are placed on KEGG's reference pathway by orthology. The organism may not use every step.
Class: Metabolism > Glycan biosynthesis and metabolism

Teichoic acids (TAs) are a class of cell surface glycopolymers found in the cell wall of Gram-positive bacteria. They are anionic polymers consisting of glycerol phosphate (GroP) or ribitol phosphate (RboP) repeat units linked by phosphodiester bonds. There are two types of teichoic acids: wall teichoic acid (WTA), which is attached to peptidoglycan by a disaccharide linkage unit, and lipoteichoic acid (LTA), which is attached to the plasma membrane by the Glc-DAG anchor. The repat units of both WTA and LTA may further be modified by glycosyl residues and/or D-alanine esters, generating structural variations.

Reactions
CDP-choline + (FucNAc4N)1 (GalNAc)2 (Glc)1 (Rib-ol)1 (P)1 (PP-Und)1 => (Cho)1 (FucNAc4N)1 (GalNAc)2 (Glc)1 (Rib-ol)1 (P)2 (PP-Und)1. CDP-choline + G13199 <=> CMP + G13200 (R12821, EC 2.7.8.-). Catalysed by lipopolysaccharide cholinephosphotransferase: ADJ76_05335, ADJ76_05340, ADJ76_05345, ADJ76_05360.
UDP-N-acetyl-D-glucosamine + di-trans,poly-cis-Undecaprenyl phosphate => N-Acetyl-alpha-D-glucosaminyl-diphospho-ditrans,octacis-undecaprenol. UDP-N-acetyl-D-glucosamine + di-trans,poly-cis-Undecaprenyl phosphate <=> N-Acetyl-alpha-D-glucosaminyl-diphospho-ditrans,octacis-undecaprenol + UMP (R12859, EC 2.7.8.33). Catalysed by UDP-GlcNAc:undecaprenyl-phosphate/decaprenyl-phosphate GlcNAc-1-phosphate transferase: ADJ76_04205.
